# Lysine degradation - Paracoccus contaminans
KEGG pathway pcon00310
Organism: Paracoccus contaminans (Prokaryotes > Bacteria > Alphaproteobacteria > Paracoccus)
Genes are placed on KEGG's reference pathway by orthology. The organism may not use every step.
Class: Metabolism > Amino acid metabolism

Reactions
  5-Oxopentanoate <=> Glutarate. 5-Oxopentanoate + NAD+ + H2O <=> Glutarate + NADH + H+ (R02401, EC 1.2.1.20). Catalysed by succinate-semialdehyde dehydrogenase / glutarate-semialdehyde dehydrogenase: gabD (B0A89_06535).
  Glutaryl-CoA => Crotonoyl-CoA. Glutaryl-CoA + Electron-transferring flavoprotein <=> Crotonoyl-CoA + Reduced electron-transferring flavoprotein + CO2 (R02488, EC 1.3.8.6). Catalysed by glutaryl-CoA dehydrogenase: B0A89_09385.
  Crotonoyl-CoA => (S)-3-Hydroxybutanoyl-CoA. (S)-3-Hydroxybutanoyl-CoA <=> Crotonoyl-CoA + H2O (R03026, EC 4.2.1.17). Catalysed by 3-hydroxyacyl-CoA dehydrogenase / enoyl-CoA hydratase / 3-hydroxybutyryl-CoA epimerase: B0A89_09645.
  (S)-3-Hydroxybutanoyl-CoA <=> Acetoacetyl-CoA. (S)-3-Hydroxybutanoyl-CoA + NAD+ <=> Acetoacetyl-CoA + NADH + H+ (R01975, EC 1.1.1.35). Catalysed by 3-hydroxyacyl-CoA dehydrogenase / enoyl-CoA hydratase / 3-hydroxybutyryl-CoA epimerase: B0A89_09645.
  Acetoacetyl-CoA => Acetyl-CoA. 2 Acetyl-CoA <=> CoA + Acetoacetyl-CoA (R00238, EC 2.3.1.9). Catalysed by acetyl-CoA C-acetyltransferase: B0A89_08010, B0A89_09655, B0A89_14365.
  Delta1-Piperideine-2-carboxylate => L-Pipecolate. L-Pipecolate + NADP+ <=> Delta1-Piperideine-2-carboxylate + NADPH + H+ (R02203, EC 1.5.1.21). Catalysed by delta1-piperideine-2-carboxylate reductase: B0A89_11830.
  [Dihydrolipoyllysine-residue succinyltransferase] S-glutaryldihydrolipoyllysine => Glutaryl-CoA. Glutaryl-CoA + Enzyme N6-(dihydrolipoyl)lysine <=> CoA + [Dihydrolipoyllysine-residue succinyltransferase] S-glutaryldihydrolipoyllysine (R02571, EC 2.3.1.61). Catalysed by 2-oxoglutarate dehydrogenase E2 component (dihydrolipoamide succinyltransferase): B0A89_08685.
  Enzyme N6-(dihydrolipoyl)lysine => Enzyme N6-(lipoyl)lysine. Enzyme N6-(dihydrolipoyl)lysine + NAD+ <=> Enzyme N6-(lipoyl)lysine + NADH + H+ (R07618, EC 1.8.1.4). Catalysed by dihydrolipoyl dehydrogenase: B0A89_00625, B0A89_08670.
  L-Lysine => N6-(L-1,3-Dicarboxypropyl)-L-lysine. N6-(L-1,3-Dicarboxypropyl)-L-lysine + NAD+ + H2O <=> L-Lysine + 2-Oxoglutarate + NADH + H+ (R00715, EC 1.5.1.7). Catalysed by saccharopine dehydrogenase (NAD+, L-lysine forming): B0A89_05955.
  D-Lysine <=> 6-Amino-2-oxohexanoate. D-Lysine + 2-Oxo acid <=> 6-Amino-2-oxohexanoate + D-Amino acid (R02851, EC 2.6.1.21). Catalysed by D-alanine transaminase: B0A89_03925.
  4-Trimethylammoniobutanal => 4-Trimethylammoniobutanoate. 4-Trimethylammoniobutanal + NAD+ + H2O <=> 4-Trimethylammoniobutanoate + NADH + H+ (R03283, EC 1.2.1.3). Catalysed by aldehyde dehydrogenase (NAD+): B0A89_04770, B0A89_07585, B0A89_14290.
